prostacyclin biosynthetic pathway
Chlorocebus sabaeus, Rat Genome Database Pathway Ontology annotations

Those metabolic reactions involved in the biosynthesis of prostacyclin, also known as prostaglandin I2. Prostacyclin and thromboxane play essential roles in cardiovascular system homeostasis.

Identifier: PW:0001534
Parent terms: is a prostacyclin metabolic pathway; is a prostanoid biosynthetic pathway
Evidence codes: ISO sequence orthology

Genes annotated directly (1):
- PTGIS (prostaglandin I2 synthase): ISO PMID:10073980; ISO PMID:22679221
